Organism: Trabulsiella odontotermitis. Proteins placed by automatic annotation (unreviewed entries).

Sub-pathway: XMP from IMP
Step 1 of 1: IMP dehydrogenase (EC 1.1.1.205). Genes: guaB (GM31_08835, A0A0L0GIE4)
  IMP + NAD(+) + H2O = XMP + NADH + H(+) [RHEA:11708]

Pathway: XMP biosynthesis via de novo pathway (purine metabolism) in Trabulsiella odontotermitis.
